L-threonine degradation via oxydo-reductase pathway in Actinopolyspora mortivallis

Class: Amino-acid degradation. Proteins placed by automatic annotation (unreviewed entries).

Sub-pathway: glycine from L-threonine
Step 1 of 2: L-threonine 3-dehydrogenase (EC 1.1.1.103). Genes: tdh (CEP50_11240, A0A2T0GVZ0)
  L-threonine + NAD(+) = (2S)-2-amino-3-oxobutanoate + NADH + H(+) [RHEA:13161]
Step 2 of 2: glycine C-acetyltransferase (EC 2.3.1.29). Genes: kbl (CEP50_11245, A0A2T0GVW1)
  glycine + acetyl-CoA = (2S)-2-amino-3-oxobutanoate + CoA [RHEA:20736]
